L-arginine biosynthesis in Conexivisphaera calida

Class: Amino-acid biosynthesis. Proteins placed by automatic annotation (unreviewed entries).

Sub-pathway: carbamoyl phosphate from bicarbonate
Step 1 of 1: carbamoyl-phosphate synthase (glutamine-hydrolyzing) (EC 6.3.5.5). Genes: carA (NAS2_1508, A0A4P2VPP8)
  hydrogencarbonate + L-glutamine + 2 ATP + H2O = carbamoyl phosphate + L-glutamate + 2 ADP + phosphate + 2 H(+) [RHEA:18633]
  L-glutamine + H2O = L-glutamate + NH4(+) [RHEA:15889]
Step 1 of 1: carbamoyl-phosphate synthase (glutamine-hydrolyzing) (EC 6.3.5.5); carbamoyl-phosphate synthase (ammonia) (EC 6.3.4.16). Genes: NAS2_1509 (A0A4P2VE61)
  hydrogencarbonate + L-glutamine + 2 ATP + H2O = carbamoyl phosphate + L-glutamate + 2 ADP + phosphate + 2 H(+) [RHEA:18633]
  hydrogencarbonate + NH4(+) + 2 ATP = carbamoyl phosphate + 2 ADP + phosphate + 2 H(+) [RHEA:18029]

Sub-pathway: L-arginine from L-ornithine and carbamoyl phosphate
Step 2 of 3: argininosuccinate synthase (EC 6.3.4.5). Genes: argG (NAS2_0263, A0A4P2VAY7)
  L-citrulline + L-aspartate + ATP = 2-(N(omega)-L-arginino)succinate + AMP + diphosphate + H(+) [RHEA:10932]
Step 3 of 3: argininosuccinate lyase (EC 4.3.2.1). Genes: argH (NAS2_0264, A0A4P2VC01)
  2-(N(omega)-L-arginino)succinate = fumarate + L-arginine [RHEA:24020]

Not placed at a step:
Member: [amino-group carrier protein]-L-2-aminoadipate 6-kinase (EC 2.7.2.17); [amino-group carrier protein]-L-glutamate 6-kinase (EC 2.7.2.19). Genes: lysZ (NAS2_0268, A0A4P2VC48)
  [amino-group carrier protein]-C-terminal-N-(1,4-dicarboxybutan-1-yl)-L-glutamine + ATP = [amino-group carrier protein]-C-terminal-N-(1-carboxy-5-phosphooxy-5-oxopentan-1-yl)-L-glutamine + ADP [RHEA:41944]
  [amino-group carrier protein]-C-terminal-gamma-(L-glutamyl)-L-glutamate + ATP = [amino-group carrier protein]-C-terminal-gamma-(5-phospho-L-glutamyl)-L-glutamate + ADP [RHEA:52632]
Member: [amino-group carrier protein]-6-phospho-L-2-aminoadipate reductase (EC 1.2.1.103); [amino-group carrier protein]-5-phospho-L-glutamate reductase (EC 1.2.1.106). Genes: lysY (NAS2_0267, A0A4V0P1G7)
  [amino-group carrier protein]-C-terminal-N-(1-carboxy-5-oxopentan-1-yl)-L-glutamine + phosphate + NADP(+) = [amino-group carrier protein]-C-terminal-N-(1-carboxy-5-phosphooxy-5-oxopentan-1-yl)-L-glutamine + NADPH + H(+) [RHEA:41948]
  [amino-group carrier protein]-C-terminal-gamma-(L-glutamyl-5-semialdehyde)-L-glutamate + phosphate + NADP(+) = [amino-group carrier protein]-C-terminal-gamma-(5-phospho-L-glutamyl)-L-glutamate + NADPH + H(+) [RHEA:52668]
Member: [amino group carrier protein]-lysine hydrolase (EC 3.5.1.130); [amino group carrier protein]-ornithine hydrolase (EC 3.5.1.132). Genes: lysK (NAS2_0273, A0A4P2VAZ2)
  [amino-group carrier protein]-C-terminal-gamma-(L-lysyl)-L-glutamate + H2O = [amino-group carrier protein]-C-terminal-L-glutamate + L-lysine [RHEA:48684]
  [amino-group carrier protein]-C-terminal-gamma-(L-ornithyl)-L-glutamate + H2O = [amino-group carrier protein]-C-terminal-L-glutamate + L-ornithine [RHEA:52676]
